A KEGG organism pathway
Organism: Bacteroides mucinivorans CG01
The steps and any description are KEGG's general ones. This genome's genes are matched to them by orthology.
Only part of this genome's gene assignments is listed here.

Reactions:
  Sulfate <=> Adenylyl sulfate. ATP + Sulfate <=> Diphosphate + Adenylyl sulfate (R00529, EC 2.7.7.4). Catalysed by sulfate adenylyltransferase subunit 2: cysD (VCM39_13715).
  Adenylyl sulfate => 3'-Phosphoadenylyl sulfate. ATP + Adenylyl sulfate <=> ADP + 3'-Phosphoadenylyl sulfate (R00509, EC 2.7.1.25). Catalysed by adenylylsulfate kinase: cysC (VCM39_13720).
  L-Serine => O-Acetyl-L-serine. L-Serine + Acetyl-CoA <=> O-Acetyl-L-serine + CoA (R00586, EC 2.3.1.30). Catalysed by serine O-acetyltransferase: epsC (VCM39_21905).

Name of this pathway: Sulfur metabolism - Bacteroides mucinivorans CG01
KEGG pathway bmuc00920
Class: Metabolism > Energy metabolism
